Organism: Paraphotobacterium marinum. Proteins placed by automatic annotation (unreviewed entries).

Sub-pathway: (S)-dihydroorotate from bicarbonate
Step 1 of 3: carbamoyl-phosphate synthase (glutamine-hydrolyzing) (EC 6.3.5.5); carbamoyl-phosphate synthase (ammonia) (EC 6.3.4.16). Genes: carB (CF386_04770, A0A220VDF0)
  hydrogencarbonate + L-glutamine + 2 ATP + H2O = carbamoyl phosphate + L-glutamate + 2 ADP + phosphate + 2 H(+) [RHEA:18633]
  hydrogencarbonate + NH4(+) + 2 ATP = carbamoyl phosphate + 2 ADP + phosphate + 2 H(+) [RHEA:18029]
Step 2 of 3: aspartate carbamoyltransferase (EC 2.1.3.2). Genes: pyrB (CF386_04475, A0A220VDT4)
  carbamoyl phosphate + L-aspartate = N-carbamoyl-L-aspartate + phosphate + H(+) [RHEA:20013]
Step 3 of 3: dihydroorotase (EC 3.5.2.3). Genes: pyrC (CF386_06245, A0A220VEB6)
  (S)-dihydroorotate + H2O = N-carbamoyl-L-aspartate + H(+) [RHEA:24296]

Sub-pathway: orotate from (S)-dihydroorotate (quinone route)
Step 1 of 1: dihydroorotate dehydrogenase (quinone) (EC 1.3.5.2). Genes: pyrD (CF386_06935, A0A220VEI3)
  (S)-dihydroorotate + a quinone = orotate + a quinol [RHEA:30187]

Sub-pathway: UMP from orotate
Step 1 of 2: orotate phosphoribosyltransferase (EC 2.4.2.10). Genes: pyrE (CF386_02875, A0A220VDN2)
  orotidine 5'-phosphate + diphosphate = orotate + 5-phospho-alpha-D-ribose 1-diphosphate [RHEA:10380]
Step 2 of 2: orotidine-5'-phosphate decarboxylase (EC 4.1.1.23). Genes: pyrF (CF386_06175, A0A220VDX4)
  orotidine 5'-phosphate + H(+) = UMP + CO2 [RHEA:11596]

Pathway: UMP biosynthesis via de novo pathway (pyrimidine metabolism) in Paraphotobacterium marinum.
